Porphyrin metabolism - Semicossyphus pulcher (California sheephead)
KEGG pathway spul00860
Organism: Semicossyphus pulcher (California sheephead) (Eukaryotes > Animals > Fishes > other Teleostei)
Genes are placed on KEGG's reference pathway by orthology. The organism may not use every step.
Class: Metabolism > Metabolism of cofactors and vitamins

[Heme biosynthesis, animals and fungi, glycine => heme (module M00868, complete in this genome)]
Step 1: Glycine => 5-Aminolevulinate. Reaction R00830. No gene is listed for this step.
Step 2: 5-Aminolevulinate => Porphobilinogen. 2 5-Aminolevulinate <=> Porphobilinogen + 2 H2O (R00036, EC 4.2.1.24). Catalysed by porphobilinogen synthase: alad (138605138).
Step 3: Porphobilinogen => Hydroxymethylbilane. Reaction R00084. No gene is listed for this step.
Step 4: Hydroxymethylbilane => Uroporphyrinogen III. Hydroxymethylbilane <=> Uroporphyrinogen III + H2O (R03165, EC 4.2.1.75). Catalysed by uroporphyrinogen-III synthase: uros (138593512).
Step 5: Uroporphyrinogen III => Coproporphyrinogen III. Uroporphyrinogen III <=> Coproporphyrinogen III + 4 CO2 (R03197, EC 4.1.1.37). Catalysed by uroporphyrinogen decarboxylase: urod (138611068).
Step 6: Coproporphyrinogen III => Protoporphyrinogen IX. Coproporphyrinogen III + Oxygen <=> Protoporphyrinogen IX + 2 CO2 + 2 H2O (R03220, EC 1.3.3.3). Catalysed by coproporphyrinogen III oxidase: cpox (138607493).
Step 7: Protoporphyrinogen IX => Protoporphyrin. Protoporphyrinogen IX + 3 Oxygen <=> Protoporphyrin + 3 Hydrogen peroxide (R03222, EC 1.3.3.4). Catalysed by protoporphyrinogen/coproporphyrinogen III oxidase: ppox (138584412).
Step 8: Protoporphyrin => Heme. Protoporphyrin + Fe2+ <=> Heme + 2 H+ (R00310, EC 4.98.1.1). Catalysed by protoporphyrin/coproporphyrin ferrochelatase: fech (138605194).

[Heme biosynthesis, bacteria, glutamyl-tRNA => coproporphyrin III => heme (module M00926, partly present)]
Step 1: L-Glutamyl-tRNA(Glu) => (S)-4-Amino-5-oxopentanoate. Reaction R04109. No gene is listed for this step.
Step 2: (S)-4-Amino-5-oxopentanoate => 5-Aminolevulinate. Reaction R02272. No gene is listed for this step.
Step 3: 5-Aminolevulinate => Porphobilinogen. Reaction R00036 (alad), as in step 2 of module M00868.
Step 4: Porphobilinogen => Hydroxymethylbilane. Reaction R00084. No gene is listed for this step.
Step 5: Hydroxymethylbilane => Uroporphyrinogen III. Reaction R03165 (uros), as in step 4 of module M00868.
Step 6: Uroporphyrinogen III => Coproporphyrinogen III. Reaction R03197 (urod), as in step 5 of module M00868.
Step 7: Coproporphyrinogen III => Coproporphyrin III. Coproporphyrinogen III + 3 Oxygen <=> Coproporphyrin III + 3 Hydrogen peroxide (R04178, EC 1.3.3.15). Catalysed by protoporphyrinogen/coproporphyrinogen III oxidase: ppox.
Step 8: Coproporphyrin III => Fe-coproporphyrin III. Fe-coproporphyrin III + 2 H+ <=> Coproporphyrin III + Fe2+ (R11329, EC 4.99.1.9). Catalysed by protoporphyrin/coproporphyrin ferrochelatase: fech.
Step 9: Fe-coproporphyrin III => Heme. Reaction R11522. No gene is listed for this step.

[Further reactions]
  L-Glutamate => L-Glutamyl-tRNA(Glu). tRNA(Glu) + L-Glutamate + ATP <=> L-Glutamyl-tRNA(Glu) + Diphosphate + AMP (R05578, EC 6.1.1.17). Catalysed by glutamyl-tRNA synthetase: ears2 (138594992); bifunctional glutamyl/prolyl-tRNA synthetase: eprs1 (138588905).
  Cob(II)yrinate a,c diamide => Adenosyl cobyrinate a,c diamide. 2 ATP + 2 Cob(II)yrinate a,c diamide + [Reduced NADPH---hemoprotein reductase] <=> 2 Triphosphate + 2 Adenosyl cobyrinate a,c diamide + [Oxidized NADPH---hemoprotein reductase] (R12184, EC 2.5.1.17). Catalysed by cob(I)alamin adenosyltransferase: mmab (138610704).
  Cob(I)yrinate a,c diamide => Adenosyl cobyrinate a,c diamide. Cob(I)yrinate a,c diamide + ATP <=> Adenosyl cobyrinate a,c diamide + Triphosphate (R05220, EC 2.5.1.17). Catalysed by cob(I)alamin adenosyltransferase: mmab.
  Uroporphyrinogen I => Coproporphyrinogen I. Uroporphyrinogen I <=> Coproporphyrinogen I + 4 CO2 (R04972, EC 4.1.1.37). Catalysed by uroporphyrinogen decarboxylase: urod.
  Heme <=> Biliverdin + Fe2+. Heme + 3 [Reduced NADPH---hemoprotein reductase] + 3 Oxygen <=> Biliverdin + CO + Fe2+ + 3 [Oxidized NADPH---hemoprotein reductase] + 3 H2O (R00311, EC 1.14.14.18). Catalysed by heme oxygenase 1: 138594605, hmox1a (138604071).
  Fe2+ => Fe3+. Oxygen + 4 Fe2+ + 4 H+ <=> 4 Fe3+ + 2 H2O (R00078, EC 1.16.3.1). Catalysed by ferritin heavy chain: 138593541, fth1a (138599659), 138603062, fth1b (138612813); ceruloplasmin: cp (138608014); hephaestin: hephl1b (138596475); frataxin: fxn (138610232).
  Biliverdin => Bilirubin. Bilirubin + NAD+ <=> Biliverdin + NADH + H+ (R02391, EC 1.3.1.24). Catalysed by biliverdin reductase: blvra (138611804); biliverdin reductase / flavin reductase: blvrb (138597214).
  Bilirubin => Bilirubin beta-diglucuronide. 2 UDP-glucuronate + Bilirubin <=> 2 UDP + Bilirubin beta-diglucuronide (R02389, EC 2.4.1.17). Catalysed by glucuronosyltransferase: 138592120, 138596194, 138596537, 138596579, 138612453.
  Bilirubin beta-diglucuronide => D-Urobilinogen. Bilirubin beta-diglucuronide + 2 H2O + 3 Reduced acceptor <=> D-Urobilinogen + 2 D-Glucuronate + 3 Acceptor (R04979, EC 3.2.1.31). Catalysed by beta-glucuronidase: gusb (138605075).
  Biliverdin => Bilirubin. Bilirubin + NADP+ <=> Biliverdin + NADPH + H+ (R02393, EC 1.3.1.24). Catalysed by biliverdin reductase: blvra; biliverdin reductase / flavin reductase: blvrb.
  Heme => Cytochrome c. Cytochrome c <=> Apocytochrome c + Heme (R02480, EC 4.4.1.17). Catalysed by cytochrome c heme-lyase: hccsb (138595819).
  Heme => Heme O. Heme + H2O + trans,trans-Farnesyl diphosphate <=> Heme O + Diphosphate (R07411, EC 2.5.1.141). Catalysed by heme o synthase: cox10 (138593328).
  Heme O => Heme A. Heme O + H2O + 2 Acceptor <=> Heme A + 2 Reduced acceptor (R07412, EC 1.17.99.9). Catalysed by heme a synthase: cox15 (138588559).
  Cob(I)alamin => Cobamide coenzyme. ATP + Cob(I)alamin <=> Triphosphate + Cobamide coenzyme (R01492, EC 2.5.1.17). Catalysed by cob(I)alamin adenosyltransferase: mmab.
  Cobinamide => Adenosyl cobinamide. ATP + Cobinamide <=> Triphosphate + Adenosyl cobinamide (R07268, EC 2.5.1.17). Catalysed by cob(I)alamin adenosyltransferase: mmab.

[Modules complete in this genome]
  Heme biosynthesis, animals and fungi, glycine => heme (M00868)
